Lipid IV(A) biosynthesis in Winogradskyella sediminis

Class: Glycolipid biosynthesis. Proteins placed by automatic annotation (unreviewed entries).

Sub-pathway: lipid IV(A) from (3R)-3-hydroxytetradecanoyl-[acyl-carrier-protein] and UDP-N-acetyl-alpha-D-glucosamine
Step 2 of 6: UDP-3-O-acyl-N-acetylglucosamine deacetylase (EC 3.5.1.108); 3-hydroxyacyl-[acyl-carrier-protein] dehydratase (EC 4.2.1.59). Genes: fabZ (SAMN04489797_0042, A0A1H1LQ78)
  a UDP-3-O-[(3R)-3-hydroxyacyl]-N-acetyl-alpha-D-glucosamine + H2O = a UDP-3-O-[(3R)-3-hydroxyacyl]-alpha-D-glucosamine + acetate [RHEA:67816]
  a (3R)-hydroxyacyl-[ACP] = a (2E)-enoyl-[ACP] + H2O [RHEA:13097]
Step 6 of 6: tetraacyldisaccharide 4'-kinase (EC 2.7.1.130). Genes: lpxK (SAMN04489797_0879, A0A1H1PH89)
  a lipid A disaccharide + ATP = a lipid IVA + ADP + H(+) [RHEA:67840]
